Organism: Microbotryum saponariae. Proteins placed by automatic annotation (unreviewed entries).

Member: 2-(3-amino-3-carboxypropyl)histidine synthase (EC 2.5.1.108). Genes: BZ3500_MVSOF-1268-A1-R1_CHR1-3G02271 (A0A2X0KU30)
  L-histidyl-[translation elongation factor 2] + S-adenosyl-L-methionine = 2-[(3S)-amino-3-carboxypropyl]-L-histidyl-[translation elongation factor 2] + S-methyl-5'-thioadenosine + H(+) [RHEA:36783]
Member: diphthine methyl ester synthase (EC 2.1.1.314). Genes: BZ3500_MVSOF-1268-A1-R1_CHR1-2G01416 (A0A2X0KEK3)
  2-[(3S)-amino-3-carboxypropyl]-L-histidyl-[translation elongation factor 2] + 4 S-adenosyl-L-methionine = diphthine methyl ester-[translation elongation factor 2] + 4 S-adenosyl-L-homocysteine + 3 H(+) [RHEA:42652]
Member. Genes: BZ3500_MVSOF-1268-A1-R1_CHR1-3G01851 (A0A2X0MED5)
  [3Fe-4S](1+)-[protein] + Fe(2+)-[Dph3] = [3Fe-4S](0)-[protein] + Fe(3+)-[Dph3] [RHEA:71235]
  2 [3Fe-4S](0)-[protein] + 2 Fe(2+)-[Dph3] + NADH = 2 [4Fe-4S](1+)-[protein] + 2 [Dph3] + NAD(+) + H(+) [RHEA:71239]
Other members. Genes: BZ3500_MVSOF-1268-A1-R1_CHR9G10331 (A0A2X0L120), BZ3500_MVSOF-1268-A1-R1_CHR9G10537 (A0A2X0MEI2)

Pathway: peptidyl-diphthamide biosynthesis (protein modification) in Microbotryum saponariae.
